Phytohormone action > auxin > transport > polar auxin transport > regulatory kinase (PINOID)
Coffea canephora, MapMan bin assignment (PLAZA 5.0)

Identifier: 11.2.4.1.2
Parent bin: Phytohormone action > auxin > transport > polar auxin transport

Genes assigned to this bin (2):
- Cc06_g08850
- Cc09_g08520
